Oxidative phosphorylation - Borrelia hermsii DAH
KEGG pathway bhr00190
Organism: Borrelia hermsii DAH (Prokaryotes > Bacteria > Spirochaetota > Borrelia)
Derived from the reference map by orthology, which does not show that the pathway is active here.
Class: Metabolism > Energy metabolism

Genes
* BH0094: V-type sodium ATP synthase subunit A [K02117; EC 7.1.2.2, 7.2.2.1]
* BH0093: V-type sodium ATP synthase subunit B [K02118]
* BH0092: V-type sodium ATP synthase subunit D [K02120]
* BH0096: V-type sodium ATP synthase subunit E, putative [K02121]
* BH0091: V-type sodium ATP synthase subunit I [K02123]
* BH0090: V-type sodium ATP synthase subunit K [K02124]
